Organism: Lactuca sativa

Inferred computationally, by protein orthology, from the curated rice pathway; names of forms and residue numbers follow that pathway's proteins.

Steps, following the curated links (steps without a link are placed after those that make their inputs):

Step 1. Conversion of L-Phe into phenylpyruvate utilizing 2-oxo-glutarate
Inputs: L-Phe + 2OG
Outputs: L-Glu + phenylpyruvate
Location: cytosol
Where:
  L-Phe = L-phenylalanine zwitterion
  2OG = 2-oxoglutarate(2-)
  L-Glu = L-glutamate(1-)
  phenylpyruvate = keto-phenylpyruvic acid

Step 2. Conversion of cytosolic phenylpyruvate into phenylacetaldehyde
Inputs: phenylpyruvate
Outputs: CO2 + Phenylacetaldehyde
Location: cytosol
Catalysed by: Homologues of PDC2, phenylpyruvate decarboxylase activity (EC 4.1.1.43)
Where:
  Homologues of PDC2 = any of gene-LSAT_2X52280, gene-LSAT_9X19100, gene-LSAT_9X34941, gene-LSAT_2X52260, gene-LSAT_2X52200, gene-LSAT_2X52320
Follows, from another pathway: aromatic amino acid transferase
Followed by: step 3

Step 3. Conversion of cytosolic phenylacetaldehyde into phenylethanol
Inputs: Phenylacetaldehyde + NADH
Outputs: NAD+ + 2-phenylethanol
Location: cytosol
Catalysed by: ADH, alcohol dehydrogenase (NAD+) activity (EC 1.1.1.1)
Where:
  ADH = any of Homologues of ADH, gene-LSAT_8X91060
  Homologues of ADH = any of gene-LSAT_6X96820, gene-LSAT_6X96800, gene-LSAT_6X96720, gene-LSAT_6X96740

Participating genes (11): gene-LSAT_2X52200, gene-LSAT_2X52260, gene-LSAT_2X52280, gene-LSAT_2X52320, gene-LSAT_6X96720, gene-LSAT_6X96740, gene-LSAT_6X96800, gene-LSAT_6X96820, gene-LSAT_8X91060, gene-LSAT_9X19100, gene-LSAT_9X34941

Name of the pathway: Phenylalanine degradation III
Plant Reactome R-LSA-1119267; GO: L-phenylalanine catabolic process (GO:0006559)

Part of: Amino acid catabolism